Lipoprotein biosynthesis (diacylglyceryl transfer) in Pontibacillus marinus BH030004 = DSM 16465

Class: Protein modification. Proteins placed by automatic annotation (unreviewed entries).

Member: phosphatidylglycerol--prolipoprotein diacylglyceryl transferase (EC 2.5.1.145). Genes: lgt (N783_21980, A0A0A5FY34)
  L-cysteinyl-[prolipoprotein] + a 1,2-diacyl-sn-glycero-3-phospho-(1'-sn-glycerol) = an S-1,2-diacyl-sn-glyceryl-L-cysteinyl-[prolipoprotein] + sn-glycerol 1-phosphate + H(+) [RHEA:56712]
